TIA1
Organism: Homo sapiens
Evidence: text mining, prediction, high-throughput screens or automatic expansion of pathway diagrams; not curated as such by hand
Identifier: P31483
Protein name: Cytotoxic granule associated RNA binding protein TIA1

Text-mined or predicted regulation:
1. Transcription factors without a cited paper, each regulates transcription of TIA1: BDP1, EP300, GTF2B, HSF1, NRF1, POLR3A, TBP [ENCODE-proximal]; CEBPA, ETS1, FOS, HNF4A, STAT1, TFAP2C [PAZAR, DoRothEA confidence D]; FOXA1 [HOCOMOCO, PAZAR, DoRothEA confidence C]; FOXK1, IRF2 [ReMap, DoRothEA confidence D]; MAFK [ENCODE-distal]